Organism: Hevea brasiliensis. Proteins placed by automatic annotation (unreviewed entries).

Sub-pathway: CO(2) and NH(3) from urea (urease route)
Step 1 of 1: urease (EC 3.5.1.5). Genes: GH714_025629 (A0A6A6KVB8)
  urea + 2 H2O + H(+) = hydrogencarbonate + 2 NH4(+) [RHEA:20557]

Not placed at a step:
Member: adenylate kinase (EC 2.7.4.3). Genes: GH714_029406 (A0A6A6KZH7)
  AMP + ATP = 2 ADP [RHEA:12973]

Pathway: urea degradation (nitrogen metabolism) in Hevea brasiliensis.
